L-proline degradation into L-glutamate in Acinetobacter bohemicus

Class: Amino-acid degradation. Proteins placed by automatic annotation (unreviewed entries).

Sub-pathway: L-glutamate from L-proline
Step 2 of 2: L-glutamate gamma-semialdehyde dehydrogenase (EC 1.2.1.88); proline dehydrogenase (EC 1.5.5.2). Genes: SAMN05444586_100567 (A0A1I6RH95)
  L-glutamate 5-semialdehyde + NAD(+) + H2O = L-glutamate + NADH + 2 H(+) [RHEA:30235]
  L-proline + a quinone = (S)-1-pyrroline-5-carboxylate + a quinol + H(+) [RHEA:23784]
